52773.3 (emmamglass/PATHGENN): Alanine, aspartate and glutamate metabolism
Organism: Schaalia meyeri
10 reactions and 15 genes.
The model file names no subsystems; reactions are grouped by the subsystem or pathway that their identifiers have in BiGG, VMH, KEGG or MetaCyc, so a group may be only a fragment of its pathway.
Identifiers like amy:ADJ76_05465 are KEGG genes, often of other species, which seem to stand in for this genome's matching genes.

1. ASNN, EC 3.5.1.1, 3.5.1.38
   L-Asparagine + H2O => NH3 + L-Aspartate  (cytosol)
   Genes: amy:ADJ76_05465 or slau:SLA_1544

2. 2-oxoglutarate-glutamate aminotransferase, EC 2.6.1.1
   2-Oxoglutarate + L-Aspartate <=> Oxaloacetate + L-Glutamate  (cytosol)
   Genes: amy:ADJ76_06035

3. GOGAT, EC 1.4.1.13
   NADP + 2 L-Glutamate <=> NADPH + L-Glutamine + 2-Oxoglutarate + H+  (cytosol)
   Genes: tnu:BD01_1683 or fia:NA23_10135

4. Glutamate Dehydrogenase 2, EC 1.4.1.3, 1.4.1.4
   H2O + NADP + L-Glutamate <=> NADPH + NH3 + 2-Oxoglutarate + H+  (cytosol)
   Genes: tnu:BD01_1683 or fia:NA23_10135 or amy:ADJ76_01430

5. GLUN, EC 3.5.1.2, 3.5.1.38, 6.3.5.4
   H2O + L-Glutamine => NH3 + L-Glutamate  (cytosol)
   Genes: bne:DA69_10000 or haxi:HAALTHF_04080n

6. Glutamate-Ammonia Ligase, EC 6.3.1.2
   ATP + NH3 + L-Glutamate => ADP + Phosphate + L-Glutamine + H+  (cytosol)
   Genes: amy:ADJ76_02965 or amy:ADJ76_02690 or amy:ADJ76_01245

7. Glucosamine--Fructose-6-Phosphate Aminotransferase (Isomerizing), EC 2.6.1.16
   L-Glutamine + D-fructose-6-phosphate <=> L-Glutamate + D-Glucosamine phosphate  (cytosol)
   Genes: amy:ADJ76_00550

8. L-Aspartate ammonia-lyase, EC 3.5.1.38, 4.3.1.1
   L-Aspartate <=> NH3 + Fumarate  (cytosol)
   Genes: amy:ADJ76_03640

9. 2-(Nomega-L-arginino)succinate arginine-lyase (fumarate-forming), EC 4.3.2.1
   L-Argininosuccinate <=> L-Arginine + Fumarate  (cytosol)
   Genes: amy:ADJ76_03545

10. ARGSS, EC 6.3.4.5
   Citrulline + ATP + L-Aspartate => PPi + AMP + 2 H+ + L-Argininosuccinate  (cytosol)
   Genes: amy:ADJ76_03555

Genes: tnu:BD01_1683, fia:NA23_10135, amy:ADJ76_01430, amy:ADJ76_06035, amy:ADJ76_02965, amy:ADJ76_02690, amy:ADJ76_01245, bne:DA69_10000, haxi:HAALTHF_04080n, amy:ADJ76_03545, amy:ADJ76_03640, amy:ADJ76_03555, amy:ADJ76_00550, amy:ADJ76_05465, slau:SLA_1544